RNA biosynthesis > RNA polymerase II-dependent transcription > transcription initiation > TFIIe basal transcription factor heterodimer > subunit beta
Physcomitrium patens, MapMan bin assignment (PLAZA 5.0)

Identifier: 15.3.3.3.2
Parent bin: RNA biosynthesis > RNA polymerase II-dependent transcription > transcription initiation > TFIIe basal transcription factor heterodimer

Genes assigned to this bin (1):
- LOC112289592 (transcription initiation factor IIE subunit beta)
